Organism: Barnesiella intestinihominis YIT 11860. Proteins placed by automatic annotation (unreviewed entries).

Sub-pathway: XMP from IMP
Step 1 of 1: IMP dehydrogenase (EC 1.1.1.205). Genes: guaB (HMPREF9448_01329, K0X076)
  IMP + NAD(+) + H2O = XMP + NADH + H(+) [RHEA:11708]

Pathway: XMP biosynthesis via de novo pathway (purine metabolism) in Barnesiella intestinihominis YIT 11860.
